Organism: Thermococcus litoralis DSM 5473. Proteins placed by automatic annotation (unreviewed entries).

Member: 8-amino-7-oxononanoate synthase (EC 2.3.1.47). Genes: OCC_06861 (H3ZM43)
  6-carboxyhexanoyl-[ACP] + L-alanine + H(+) = (8S)-8-amino-7-oxononanoate + holo-[ACP] + CO2 [RHEA:42288]

Pathway: biotin biosynthesis (cofactor biosynthesis) in Thermococcus litoralis DSM 5473.
